# Protein modification > glycosylation > N-linked glycosylation > dolichol-phosphate-linked oligosaccharide precursor assembly > alpha-1,3-glucosyltransferase (ALG6)

Organism: Lotus japonicus
Source: MapMan bin assignment (PLAZA 5.0)

Genes assigned to this bin (1):
- Lj2g0006310

Identifier: 18.1.1.4.9
Parent bin: Protein modification > glycosylation > N-linked glycosylation > dolichol-phosphate-linked oligosaccharide precursor assembly
